Organism: Cyanobacterium aponinum PCC 10605. Proteins placed by automatic annotation (unreviewed entries).

Sub-pathway: FAD from FMN
Step 1 of 1: FAD synthase (EC 2.7.7.2); riboflavin kinase (EC 2.7.1.26). Genes: Cyan10605_2093 (K9Z639)
  FMN + ATP + H(+) = FAD + diphosphate [RHEA:17237]
  riboflavin + ATP = FMN + ADP + H(+) [RHEA:14357]

Pathway: FAD biosynthesis (cofactor biosynthesis) in Cyanobacterium aponinum PCC 10605.
